Tetrahydrofolate interconversion in Desulforamulus putei DSM 12395

Class: One-carbon metabolism. Proteins placed by automatic annotation (unreviewed entries).

Member: glycine hydroxymethyltransferase (EC 2.1.2.1). Genes: glyA (SAMN02745133_01532, A0A1M4XUD9)
  (6R)-5,10-methylene-5,6,7,8-tetrahydrofolate + glycine + H2O = (6S)-5,6,7,8-tetrahydrofolate + L-serine [RHEA:15481]
Member: methylenetetrahydrofolate reductase (NADH) (EC 1.5.1.54); methylenetetrahydrofolate reductase [NAD(P)H] (EC 1.5.1.20). Genes: SAMN02745133_01271 (A0A1M4WW20)
  (6S)-5-methyl-5,6,7,8-tetrahydrofolate + NAD(+) = (6R)-5,10-methylene-5,6,7,8-tetrahydrofolate + NADH + H(+) [RHEA:19821]
Member: formate--tetrahydrofolate ligase (EC 6.3.4.3). Genes: fhs (SAMN02745133_02508, A0A1M5B8A9)
  (6S)-5,6,7,8-tetrahydrofolate + formate + ATP = (6R)-10-formyltetrahydrofolate + ADP + phosphate [RHEA:20221]
Member: methylenetetrahydrofolate dehydrogenase (NADP(+)) (EC 1.5.1.5); methenyltetrahydrofolate cyclohydrolase (EC 3.5.4.9). Genes: folD (SAMN02745133_00822, A0A1M4V0V5)
  (6R)-5,10-methylene-5,6,7,8-tetrahydrofolate + NADP(+) = (6R)-5,10-methenyltetrahydrofolate + NADPH [RHEA:22812]
  (6R)-5,10-methenyltetrahydrofolate + H2O = (6R)-10-formyltetrahydrofolate + H(+) [RHEA:23700]
